Arginine biosynthesis - Morococcus cerebrosus
KEGG pathway mcer00220
Organism: Morococcus cerebrosus (Prokaryotes > Bacteria > Betaproteobacteria > Morococcus)
Genes are placed on KEGG's reference pathway by orthology. The organism may not use every step.
Class: Metabolism > Amino acid metabolism

[Arginine biosynthesis, ornithine => arginine (module M00844, complete in this genome)]
1) Carbamoyl phosphate + L-Ornithine => L-Citrulline. Carbamoyl phosphate + L-Ornithine <=> Orthophosphate + L-Citrulline (R01398, EC 2.1.3.3). Catalysed by ornithine carbamoyltransferase: MON37_07555.
2) L-Citrulline + L-Aspartate => N-(L-Arginino)succinate. ATP + L-Citrulline + L-Aspartate <=> AMP + Diphosphate + N-(L-Arginino)succinate (R01954, EC 6.3.4.5). Catalysed by argininosuccinate synthase: argG (MON37_00805).
3) N-(L-Arginino)succinate => L-Arginine + Fumarate. N-(L-Arginino)succinate <=> Fumarate + L-Arginine (R01086, EC 4.3.2.1). Catalysed by argininosuccinate lyase: argH (MON37_03560).

[Ornithine-ammonia cycle (module M00978, partly present)]
1) Ammonia => L-Glutamine. ATP + L-Glutamate + Ammonia <=> ADP + Orthophosphate + L-Glutamine (R00253, EC 6.3.1.2). Catalysed by glutamine synthetase: glnA (MON37_02340).
2) L-Glutamine => Carbamoyl phosphate. 2 ATP + L-Glutamine + HCO3- + H2O <=> 2 ADP + Orthophosphate + L-Glutamate + Carbamoyl phosphate (R00575, EC 6.3.5.5). Catalysed by carbamoyl-phosphate synthase large subunit: MON37_00980, carB (MON37_01930); carbamoyl-phosphate synthase small subunit: carA (MON37_01960).
3) Carbamoyl phosphate => L-Citrulline. Reaction R01398 (MON37_07555), as in step 1 of module M00844.
4) L-Citrulline => N-(L-Arginino)succinate. Reaction R01954 (argG), as in step 2 of module M00844.
5) N-(L-Arginino)succinate => L-Arginine. Reaction R01086 (argH), as in step 3 of module M00844.
6) L-Arginine => CO2 + Ammonia. Reaction R13308. No gene is listed for this step.

[Ornithine biosynthesis, glutamate => ornithine (module M00028, partly present)]
1) L-Glutamate => N-Acetyl-L-glutamate. Acetyl-CoA + L-Glutamate <=> CoA + N-Acetyl-L-glutamate (R00259, EC 2.3.1.1). Catalysed by glutamate N-acetyltransferase / amino-acid N-acetyltransferase: argJ (MON37_10730); amino-acid N-acetyltransferase: argA (MON37_00495).
2) N-Acetyl-L-glutamate => N-Acetyl-L-glutamate 5-phosphate. ATP + N-Acetyl-L-glutamate <=> ADP + N-Acetyl-L-glutamate 5-phosphate (R02649, EC 2.7.2.8). Catalysed by acetylglutamate kinase: argB (MON37_05330).
3) N-Acetyl-L-glutamate 5-phosphate => N-Acetyl-L-glutamate 5-semialdehyde. Reaction R03443. No gene is listed for this step.
4) N-Acetyl-L-glutamate 5-semialdehyde => N-Acetylornithine. N-Acetylornithine + 2-Oxoglutarate <=> N-Acetyl-L-glutamate 5-semialdehyde + L-Glutamate (R02283, EC 2.6.1.11). Catalysed by acetylornithine/N-succinyldiaminopimelate aminotransferase: MON37_06675.
5) N-Acetylornithine <=> L-Ornithine. N-Acetylornithine + L-Glutamate <=> L-Ornithine + N-Acetyl-L-glutamate (R02282, EC 2.3.1.35). Catalysed by glutamate N-acetyltransferase / amino-acid N-acetyltransferase: argJ.

[Further reactions]
  L-Glutamate <=> Ammonia. L-Glutamate + NAD+ + H2O <=> 2-Oxoglutarate + Ammonia + NADH + H+ (R00243, EC 1.4.1.2). Catalysed by glutamate dehydrogenase: MON37_02505.
  L-Glutamate <=> Ammonia. L-Glutamate + NADP+ + H2O <=> 2-Oxoglutarate + Ammonia + NADPH + H+ (R00248, EC 1.4.1.4). Catalysed by glutamate dehydrogenase (NADP+): gdhA (MON37_02030).
  L-Glutamine => Ammonia. L-Glutamine + H2O <=> L-Glutamate + Ammonia (R00256, EC 6.3.5.5). Catalysed by carbamoyl-phosphate synthase large subunit: MON37_00980, carB; carbamoyl-phosphate synthase small subunit: carA.
  2-Oxoglutarate => L-Glutamate. L-Alanine + 2-Oxoglutarate <=> Pyruvate + L-Glutamate (R00258, EC 2.6.1.2). Catalysed by alanine-synthesizing transaminase: MON37_05815.
  2-Oxoglutarate => L-Glutamate. L-Aspartate + 2-Oxoglutarate <=> Oxaloacetate + L-Glutamate (R00355, EC 2.6.1.1). Catalysed by aspartate aminotransferase: MON37_10010.

[Compounds on the reference map, across all species]
CO2; Ammonia; L-Glutamate; 2-Oxoglutarate; L-Aspartate; L-Arginine; L-Glutamine; L-Ornithine; Urea; Fumarate; Carbamoyl phosphate; L-Citrulline; N-Acetylornithine; N-Acetyl-L-glutamate; Urea-1-carboxylate; N-Acetyl-L-glutamate 5-semialdehyde; N-(L-Arginino)succinate; N-Acetyl-L-glutamate 5-phosphate; N-Acetyl-L-citrulline; LysW-L-glutamate; LysW-L-glutamyl 5-phosphate; LysW-L-glutamate 5-semialdehyde; LysW-L-ornithine

[Modules complete in this genome]
  Arginine biosynthesis, ornithine => arginine (M00844)

[Related pathways]
  Citrate cycle (TCA cycle); Pyrimidine metabolism; Alanine, aspartate and glutamate metabolism; Arginine and proline metabolism; D-Amino acid metabolism; Nitrogen metabolism
